KDO(2)-lipid A biosynthesis in Bartonella quintana str. Toulouse

Class: Glycolipid biosynthesis. Proteins placed by automatic annotation (unreviewed entries).

Other members. Genes: acpP2 (BQ05310, A0A0H3LTY3)
